Organism: Tripterygium wilfordii
Source: MapMan bin assignment (PLAZA 5.0)

Genes assigned to this bin (1):
- TWI79G1636

MapMan bin: Cell cycle organisation > DNA replication > preinitiation > MCM replicative DNA helicase complex > component MCM4
Identifier: 13.2.1.2.3
Parent bin: Cell cycle organisation > DNA replication > preinitiation > MCM replicative DNA helicase complex
